A KEGG organism pathway
Organism: Parazoarcus communis (Prokaryotes > Bacteria > Betaproteobacteria > Parazoarcus)
Derived from the reference map by orthology, which does not show that the pathway is active here.

Reactions:
  dTDP-glucose => dTDP-4-oxo-6-deoxy-D-glucose. dTDP-glucose <=> dTDP-4-oxo-6-deoxy-D-glucose + H2O (R06513, EC 4.2.1.46). Catalysed by dTDP-glucose 4,6-dehydratase: rfbB (CEW83_08525).
  (S)-4-Hydroxymandelate => 4-Hydroxyphenylglyoxylate. (S)-4-Hydroxymandelate + Oxygen <=> 4-Hydroxyphenylglyoxylate + Hydrogen peroxide (R06633, EC 1.1.3.46). Catalysed by 4-hydroxymandelate oxidase: CEW83_18180.

Compounds on the reference map, across all species:
L-Tyrosine; Malonyl-CoA; dTDP-glucose; 3-(4-Hydroxyphenyl)pyruvate; (S)-4-Hydroxymandelate; 4-Hydroxyphenylglyoxylate; dTDP-3,4-dioxo-2,6-dideoxy-D-glucose; Vancomycin; dTDP-4-oxo-6-deoxy-D-glucose; Chloroeremomycin; 3,5-Dihydroxy-phenylglycine; dTDP-3-amino-2,3,6-trideoxy-4-keto-D-glucose; dTDP-3-amino-2,3,6-trideoxy-C-methyl-D-erythro-hexopyranos-4-ulose; dTDP-L-4-oxovancosamine; dTDP-L-epivancosamine; dTDP-L-vancosamine; L-4-Hydroxyphenylglycine; 3,5-Dihydroxyphenylacetyl-CoA; 3,5-Dihydroxyphenylglyoxylate

The pathway described above: Biosynthesis of vancomycin group antibiotics - Parazoarcus communis
KEGG pathway acom01055
Class: Metabolism > Metabolism of terpenoids and polyketides

Drugs:
  Vancomycin (USP)

Related pathways:
  Phenylalanine, tyrosine and tryptophan biosynthesis; Amino sugar and nucleotide sugar metabolism; Pyruvate metabolism
